A KEGG organism pathway
Organism: Treponema parvum (Prokaryotes > Bacteria > Spirochaetota > Treponema)
Projected from a reference pathway through KEGG orthologs, so not all of it need apply to this organism.

Reactions
* L-Methionine => S-Adenosyl-L-methionine. Orthophosphate + Diphosphate + S-Adenosyl-L-methionine <=> ATP + L-Methionine + H2O (R00177, EC 2.5.1.6). Catalysed by S-adenosylmethionine synthetase: metK (HRQ91_11440).
* 3-Dehydroshikimate => 3,5-Dehydroshikimate. 3-Dehydroshikimate + NADP+ <=> 3,5-Dehydroshikimate + NADPH + H+ (R12885, EC 1.1.1.25). Catalysed by 3-dehydroquinate dehydratase / shikimate dehydrogenase: HRQ91_10205.

The pathway described above: Biosynthesis of various plant secondary metabolites - Treponema parvum
KEGG pathway tpav00999
Class: Metabolism > Biosynthesis of other secondary metabolites
